Glycine biosynthesis in Candidatus Planktophila vernalis

Class: Amino-acid biosynthesis. Proteins placed by automatic annotation (unreviewed entries).

Sub-pathway: glycine from L-serine
Step 1 of 1: glycine hydroxymethyltransferase (EC 2.1.2.1). Genes: glyA (A7sIIA15_01610, A0A249KS13)
  (6R)-5,10-methylene-5,6,7,8-tetrahydrofolate + glycine + H2O = (6S)-5,6,7,8-tetrahydrofolate + L-serine [RHEA:15481]
